# Protein export - Ralstonia syzygii subsp. celebesensis
KEGG pathway rsg03060
Organism: Ralstonia syzygii subsp. celebesensis (Prokaryotes > Bacteria > Betaproteobacteria > Ralstonia)
The steps and any description are KEGG's general ones. This genome's genes are matched to them by orthology.
Only part of this genome's gene assignments is listed here.
Class: Genetic Information Processing > Folding, sorting and degradation

The protein export is the active transport of proteins from the cytoplasm to the exterior of the cell, or to the periplasmic compartment in Gram-negative bacteria. The sec dependent pathway is the general protein export system that transports newly synthesized proteins into or across the cell membrane. The translocation channel is formed from a conserved trimeric membrane protein complex, called the Sec61/SecY complex. The twin-arginine translocation (Tat) pathway is another protein transport system that transports folded proteins in bacteria, archaea, and chloroplasts. Many Tat systems comprise three functionally different membrane proteins, TatA, TatB, and TatC, but TatA and TatE seem to have overlapping functions, with TatA having by far the more important role.

Genes:
* ffs (JK151_09920): signal recognition particle 4.5S RNA [K01983]
* secA (JK151_15145): preprotein translocase subunit SecA [K03070; EC 7.4.2.8]
* secB (JK151_03590): preprotein translocase subunit SecB [K03071]
* secD (JK151_14550): preprotein translocase subunit SecD [K03072]
* secE (JK151_16250): preprotein translocase subunit SecE [K03073]
* secF (JK151_14555): preprotein translocase subunit SecF [K03074]
* secG (JK151_12785): preprotein translocase subunit SecG [K03075]
* secY (JK151_16045): preprotein translocase subunit SecY [K03076]
* lepB (JK151_06635): signal peptidase I [K03100; EC 3.4.21.89]
* lepB (JK151_19295): signal peptidase I [K03100; EC 3.4.21.89]
* JK151_17670: lipoprotein signal peptidase [K03101; EC 3.4.23.36]
* ffh (JK151_15025): signal recognition particle protein [K03106; EC 3.6.5.4]
* ftsY (JK151_03445): fused signal recognition particle receptor [K03110]
* tatA (JK151_15760): sec-independent protein translocase protein TatA [K03116]
* tatB (JK151_15755): sec-independent protein translocase protein TatB [K03117]
* tatC (JK151_15750): sec-independent protein translocase protein TatC [K03118]
* yidC (JK151_01870): YidC/Oxa1 family membrane protein insertase [K03217]
